CTP biosynthesis via salvage pathway in Maribacter orientalis

Class: Pyrimidine metabolism. Proteins placed by automatic annotation (unreviewed entries).

Sub-pathway: CTP from cytidine
Step 1 of 3: uridine/cytidine kinase (EC 2.7.1.48). Genes: SAMN04488008_11191 (A0A1H7WH48)
  uridine + ATP = UMP + ADP + H(+) [RHEA:16825]
  cytidine + ATP = CMP + ADP + H(+) [RHEA:24674]
